A KEGG organism pathway
Organism: Roseicyclus elongatus (Prokaryotes > Bacteria > Alphaproteobacteria > Roseicyclus)
Genes are placed on KEGG's reference pathway by orthology. The organism may not use every step.

[Reaction sequence 1]
1) 3-Phospho-D-glycerate <=> 3-Phosphonooxypyruvate. 3-Phospho-D-glycerate + NAD+ <=> 3-Phosphonooxypyruvate + NADH + H+ (R01513, EC 1.1.1.95). Catalysed by D-3-phosphoglycerate dehydrogenase / 2-oxoglutarate reductase: roselon_00996.
2) 3-Phosphonooxypyruvate <=> O-Phospho-L-serine. O-Phospho-L-serine + 2-Oxoglutarate <=> 3-Phosphonooxypyruvate + L-Glutamate (R04173, EC 2.6.1.52). Catalysed by phosphoserine aminotransferase: roselon_00997.
3) O-Phospho-L-serine => L-Serine. O-Phospho-L-serine + H2O <=> L-Serine + Orthophosphate (R00582, EC 3.1.3.3). Catalysed by phosphoserine phosphatase: roselon_01016.

[Reaction sequence 2]
1) Choline => Betaine aldehyde. Choline + Acceptor <=> Betaine aldehyde + Reduced acceptor (R01025, EC 1.1.99.1). Catalysed by choline dehydrogenase: roselon_02274.
2) Betaine aldehyde => Betaine. Betaine aldehyde + NAD+ + H2O <=> Betaine + NADH + 2 H+ (R02565, EC 1.2.1.8). Catalysed by betaine-aldehyde dehydrogenase: roselon_02275. Alternatively: Betaine aldehyde + NADP+ + H2O <=> Betaine + NADPH + 2 H+ (R02566, EC 1.2.1.8). Catalysed by betaine-aldehyde dehydrogenase: roselon_02275.

[Reaction sequence 3]
1) Glycine + Lipoylprotein <=> [Protein]-S8-aminomethyldihydrolipoyllysine + CO2 (R03425, EC 1.4.4.2). Catalysed by glycine cleavage system P protein (glycine dehydrogenase): roselon_00505.
2) [Protein]-S8-aminomethyldihydrolipoyllysine + Tetrahydrofolate <=> Dihydrolipoylprotein + 5,10-Methylenetetrahydrofolate + Ammonia (R04125, EC 2.1.2.10). Catalysed by glycine cleavage system T protein (aminomethyltransferase): roselon_00507, roselon_03552.
3) Dihydrolipoylprotein => Lipoylprotein. Dihydrolipoylprotein + NAD+ <=> Lipoylprotein + NADH + H+ (R03815, EC 1.8.1.4). Catalysed by dihydrolipoyl dehydrogenase: roselon_01740, roselon_02604.
4) From the substrate of step 2: Glycine + Tetrahydrofolate => Ammonia + 5,10-Methylenetetrahydrofolate. Glycine + Tetrahydrofolate + NAD+ <=> 5,10-Methylenetetrahydrofolate + Ammonia + CO2 + NADH + H+ (R01221, EC 1.4.1.27). Catalysed by glycine cleavage system P protein (glycine dehydrogenase): roselon_00505; dihydrolipoyl dehydrogenase: roselon_01740, roselon_02604; glycine cleavage system T protein (aminomethyltransferase): roselon_00507, roselon_03552; glycine cleavage system H protein: roselon_00506.

[Reaction sequence 4 (genes listed for only part of it)]
1) L-Aspartate => 4-Phospho-L-aspartate. ATP + L-Aspartate <=> ADP + 4-Phospho-L-aspartate (R00480, EC 2.7.2.4). Catalysed by aspartate kinase: roselon_00106.
2) 4-Phospho-L-aspartate => L-Aspartate 4-semialdehyde. L-Aspartate 4-semialdehyde + Orthophosphate + NADP+ <=> 4-Phospho-L-aspartate + NADPH + H+ (R02291, EC 1.2.1.11). Catalysed by aspartate-semialdehyde dehydrogenase: roselon_01219.
3) L-Aspartate 4-semialdehyde <=> L-Homoserine. L-Homoserine + NAD+ <=> L-Aspartate 4-semialdehyde + NADH + H+ (R01773, EC 1.1.1.3). Catalysed by homoserine dehydrogenase: roselon_03650. Alternatively: L-Homoserine + NADP+ <=> L-Aspartate 4-semialdehyde + NADPH + H+ (R01775, EC 1.1.1.3). Catalysed by homoserine dehydrogenase: roselon_03650.
4) L-Homoserine => O-Phospho-L-homoserine. Reaction R01771. No gene is listed for this step.
5) O-Phospho-L-homoserine => L-Threonine. O-Phospho-L-homoserine + H2O <=> L-Threonine + Orthophosphate (R01466, EC 4.2.3.1). Catalysed by threonine synthase: roselon_00058.

[Reaction sequence 5 (genes listed for only part of it)]
1) Betaine => N,N-Dimethylglycine. Reaction R13016. No gene is listed for this step.
2) N,N-Dimethylglycine => Sarcosine. N,N-Dimethylglycine + Tetrahydrofolate + Electron-transferring flavoprotein <=> Sarcosine + 5,10-Methylenetetrahydrofolate + Reduced electron-transferring flavoprotein (R01565, EC 1.5.8.4). Catalysed by dimethylglycine dehydrogenase: roselon_00386, roselon_02666, roselon_03053.
3) Sarcosine => Glycine. Sarcosine + H2O + Oxygen <=> Glycine + Formaldehyde + Hydrogen peroxide (R00610, EC 1.5.3.1). Catalysed by sarcosine oxidase, subunit alpha: roselon_02858; sarcosine oxidase, subunit beta: roselon_02853; sarcosine oxidase, subunit delta: roselon_02857; sarcosine oxidase, subunit gamma: roselon_02859. Alternatively: Sarcosine + Tetrahydrofolate + Oxygen <=> Glycine + 5,10-Methylenetetrahydrofolate + Hydrogen peroxide (R12967, EC 1.5.3.24). Catalysed by sarcosine oxidase, subunit alpha: roselon_02858; sarcosine oxidase, subunit beta: roselon_02853; sarcosine oxidase, subunit delta: roselon_02857; sarcosine oxidase, subunit gamma: roselon_02859.
4) Glycine <=> L-Serine. 5,10-Methylenetetrahydrofolate + Glycine + H2O <=> Tetrahydrofolate + L-Serine (R00945, EC 2.1.2.1). Catalysed by glycine hydroxymethyltransferase: roselon_02778, roselon_03645.
5) L-Serine => Pyruvate. L-Serine <=> Pyruvate + Ammonia (R00220, EC 4.3.1.17, 4.3.1.19). Catalysed by L-serine dehydratase: roselon_00885; threonine dehydratase: roselon_00103, roselon_01159, roselon_02442.

[Reaction sequence 6 (genes listed for only part of it)]
1) Ectoine => N(alpha)-Acetyl-L-2,4-diaminobutyrate. Ectoine + H2O <=> N(alpha)-Acetyl-L-2,4-diaminobutyrate (R09800, EC 3.5.4.44). Catalysed by ectoine hydrolase: roselon_00427.
2) N(alpha)-Acetyl-L-2,4-diaminobutyrate => L-2,4-Diaminobutanoate. Reaction R09801. No gene is listed for this step.
3) L-2,4-Diaminobutanoate => L-Aspartate 4-semialdehyde. L-Glutamate + L-Aspartate 4-semialdehyde <=> 2-Oxoglutarate + L-2,4-Diaminobutanoate (R06977, EC 2.6.1.76). Catalysed by L-2,4-diaminobutyrate transaminase: roselon_00428.
4) L-Aspartate 4-semialdehyde => L-Aspartate. Reaction R09805. No gene is listed for this step.

[Further reactions]
- 5-Hydroxyectoine <=> (2S,3S)-2-Acetamido-3-hydroxy-4-aminobutyrate. 5-Hydroxyectoine + H2O <=> (2S,3S)-2-Acetamido-3-hydroxy-4-aminobutyrate (R13638, EC 3.5.4.44). Catalysed by ectoine hydrolase: roselon_00427.
- Sarcosine => Betaine. 2 S-Adenosyl-L-methionine + Sarcosine <=> 2 S-Adenosyl-L-homocysteine + Betaine (R10061, EC 2.1.1.157). Catalysed by sarcosine/dimethylglycine N-methyltransferase: roselon_03243.
- Aminoacetone => Methylglyoxal. Aminoacetone + H2O + Oxygen <=> Methylglyoxal + Ammonia + Hydrogen peroxide (R02529, EC 1.4.3.4). Catalysed by monoamine oxidase: roselon_02791.
- Glycine <=> Glyoxylate. Glycine + 2-Oxoglutarate <=> Glyoxylate + L-Glutamate (R00372, EC 2.6.1.44). Catalysed by alanine-glyoxylate transaminase / serine-glyoxylate transaminase / serine-pyruvate transaminase: roselon_01765, roselon_02259.
- Creatine => Sarcosine. Creatine + H2O <=> Sarcosine + Urea (R01566, EC 3.5.3.3). Catalysed by creatinase: roselon_01692.
- Glycine => 5-Aminolevulinate. Succinyl-CoA + Glycine <=> 5-Aminolevulinate + CoA + CO2 (R00830, EC 2.3.1.37). Catalysed by 5-aminolevulinate synthase: roselon_01110, roselon_02257, roselon_03095.
- L-Threonine => 2-Oxobutanoate. L-Threonine <=> 2-Oxobutanoate + Ammonia (R00996, EC 4.3.1.19). Catalysed by threonine dehydratase: roselon_00103, roselon_01159, roselon_02442.
- L-Serine <=> Hydroxypyruvate. L-Serine + Pyruvate <=> Hydroxypyruvate + L-Alanine (R00585, EC 2.6.1.51). Catalysed by alanine-glyoxylate transaminase / serine-glyoxylate transaminase / serine-pyruvate transaminase: roselon_01765, roselon_02259.
- L-Serine <=> Glycine. L-Serine + Glyoxylate <=> Hydroxypyruvate + Glycine (R00588, EC 2.6.1.45). Catalysed by alanine-glyoxylate transaminase / serine-glyoxylate transaminase / serine-pyruvate transaminase: roselon_01765, roselon_02259.
- L-Serine => L-Tryptophan. L-Serine + Indoleglycerol phosphate <=> L-Tryptophan + D-Glyceraldehyde 3-phosphate + H2O (R02722, EC 4.2.1.20). Catalysed by tryptophan synthase alpha chain: roselon_00450; tryptophan synthase beta chain: roselon_00458.
- D-Glycerate <=> Hydroxypyruvate. D-Glycerate + NAD+ <=> Hydroxypyruvate + NADH + H+ (R01388, EC 1.1.1.81). Catalysed by glyoxylate/hydroxypyruvate reductase: roselon_00522.
- D-Glycerate <=> Hydroxypyruvate. D-Glycerate + NADP+ <=> Hydroxypyruvate + NADPH + H+ (R01392, EC 1.1.1.79, 1.1.1.81). Catalysed by glyoxylate/hydroxypyruvate reductase: roselon_00522.
- D-Glycerate => 2-Phospho-D-glycerate. D-Glycerate + ATP <=> 2-Phospho-D-glycerate + ADP (R08572, EC 2.7.1.165). Catalysed by glycerate 2-kinase: roselon_00713.
- 2-Phospho-D-glycerate <=> 3-Phospho-D-glycerate (R01518, EC 5.4.2.12). Catalysed by 2,3-bisphosphoglycerate-independent phosphoglycerate mutase: roselon_00954.

[Compounds on the reference map, across all species]
CO2; Ammonia; Pyruvate; Glycine; Glyoxylate; L-Aspartate; L-Serine; L-Tryptophan; L-Cysteine; Tetrahydrofolate; 2-Oxobutanoate; Choline; 5,10-Methylenetetrahydrofolate; Hydroxypyruvate; L-Threonine; 3-Phospho-D-glycerate; Sarcosine; D-Glycerate; L-Homoserine; Creatine; 5-Aminolevulinate; L-Aspartate 4-semialdehyde; Methylglyoxal; Betaine aldehyde; Guanidinoacetate; 2-Phospho-D-glycerate; Betaine; D-Serine; 1,3-Diaminopropane; O-Phospho-L-serine; N,N-Dimethylglycine; O-Phospho-L-homoserine; [Protein]-S8-aminomethyldihydrolipoyllysine; Aminoacetone; Lipoylprotein; L-Cystathionine; Phosphatidylserine; Dihydrolipoylprotein; 4-Phospho-L-aspartate; (R)-1-Aminopropan-2-ol; 3-Phosphonooxypyruvate; L-2,4-Diaminobutanoate; L-2-Amino-3-oxobutanoic acid; L-Allothreonine; Ectoine; N(gamma)-Acetyldiaminobutyrate; 5-Hydroxyectoine; N(alpha)-Acetyl-L-2,4-diaminobutyrate

Name of this pathway: Glycine, serine and threonine metabolism - Roseicyclus elongatus
KEGG pathway red00260
Class: Metabolism > Amino acid metabolism

Serine is derived from 3-phospho-D-glycerate, an intermediate of glycolysis, and glycine is derived from serine. Threonine is an essential amino acid, which animals cannot synthesize. In bacteria and plants, threonine is derived from aspartate.

[Modules complete in this genome]
- Serine biosynthesis, glycerate-3P => serine (M00020)
- Betaine biosynthesis, choline => betaine (M00555)
- Glycine cleavage system (M00621)

[Related pathways]
- Glycolysis / Gluconeogenesis; Citrate cycle (TCA cycle); Purine metabolism; Alanine, aspartate and glutamate metabolism; Cysteine and methionine metabolism; Valine, leucine and isoleucine biosynthesis; Lysine biosynthesis; Arginine and proline metabolism; Cyanoamino acid metabolism; D-Amino acid metabolism; Glycerophospholipid metabolism; Pyruvate metabolism; Glyoxylate and dicarboxylate metabolism; Propanoate metabolism; Methane metabolism; Porphyrin metabolism; Sulfur metabolism
